Arginine and proline metabolism - Polaribacter reichenbachii
KEGG pathway prn00330
Organism: Polaribacter reichenbachii (Prokaryotes > Bacteria > Bacteroidota > Polaribacter)
Projected from a reference pathway through KEGG orthologs, so not all of it need apply to this organism.
Only part of this genome's gene assignments is listed here.
Class: Metabolism > Amino acid metabolism

## Proline metabolism (module M00972, complete in this genome)
Step 1: L-Ornithine <=> L-Glutamate 5-semialdehyde. L-Ornithine + 2-Oxoglutarate <=> L-Glutamate 5-semialdehyde + L-Glutamate (R00667, EC 2.6.1.13). Catalysed by ornithine--oxo-acid transaminase: BW723_11630.
Step 2: L-Glutamate 5-semialdehyde <=> (S)-1-Pyrroline-5-carboxylate. L-Glutamate 5-semialdehyde <=> (S)-1-Pyrroline-5-carboxylate + H2O (R03314). Non-enzymatic.
Step 3: (S)-1-Pyrroline-5-carboxylate <=> L-Proline. L-Proline + NAD+ <=> (S)-1-Pyrroline-5-carboxylate + NADH + H+ (R01248, EC 1.5.1.2). Catalysed by pyrroline-5-carboxylate reductase: BW723_12625. Alternatively: L-Proline + NADP+ <=> (S)-1-Pyrroline-5-carboxylate + NADPH + H+ (R01251, EC 1.5.1.2). Catalysed by pyrroline-5-carboxylate reductase: BW723_12625.
Step 4: L-Proline => (S)-1-Pyrroline-5-carboxylate. L-Proline + Quinone <=> (S)-1-Pyrroline-5-carboxylate + Hydroquinone (R01253, EC 1.5.5.2). Catalysed by proline dehydrogenase: BW723_15505.

## Proline biosynthesis, glutamate => proline (module M00015, complete in this genome)
Step 1: L-Glutamate => L-Glutamyl 5-phosphate. ATP + L-Glutamate <=> ADP + L-Glutamyl 5-phosphate (R00239, EC 2.7.2.11). Catalysed by glutamate 5-kinase: BW723_12610.
Step 2: L-Glutamyl 5-phosphate => L-Glutamate 5-semialdehyde. L-Glutamate 5-semialdehyde + Orthophosphate + NADP+ <=> L-Glutamyl 5-phosphate + NADPH + H+ (R03313, EC 1.2.1.41). Catalysed by glutamate-5-semialdehyde dehydrogenase: BW723_12615.
Step 3: L-Glutamate 5-semialdehyde <=> (S)-1-Pyrroline-5-carboxylate. L-Glutamate 5-semialdehyde <=> (S)-1-Pyrroline-5-carboxylate + H2O (R03314). Non-enzymatic.
Step 4: (S)-1-Pyrroline-5-carboxylate <=> L-Proline. Reaction R01251 (BW723_12625), as in step 3 of module M00972.

## Further reactions
  L-Arginine => Agmatine. L-Arginine <=> Agmatine + CO2 (R00566, EC 4.1.1.19). Catalysed by arginine decarboxylase: BW723_13670.
  L-Glutamate 5-semialdehyde => L-Glutamate. L-Glutamate 5-semialdehyde + NADP+ + H2O <=> L-Glutamate + NADPH + H+ (R13148, EC 1.2.1.88). Catalysed by 1-pyrroline-5-carboxylate dehydrogenase: BW723_09380.
  4-Guanidinobutanamide => 4-Guanidinobutanoate. 4-Guanidinobutanamide + H2O <=> 4-Guanidinobutanoate + Ammonia (R03180, EC 3.5.1.4). Catalysed by amidase: BW723_11095.
  Putrescine => N-Acetylputrescine. Acetyl-CoA + Putrescine <=> CoA + N-Acetylputrescine (R01154, EC 2.3.1.57). Catalysed by diamine N-acetyltransferase: BW723_16710.
  N1-(3-Aminopropyl)agmatine => Urea + Spermidine. N1-(3-Aminopropyl)agmatine + H2O <=> Spermidine + Urea (R10347, EC 3.5.3.24). Catalysed by N1-aminopropylagmatine ureohydrolase: BW723_13675.
  L-Glutamate 5-semialdehyde => L-Glutamate. L-Glutamate 5-semialdehyde + NAD+ + H2O <=> L-Glutamate + NADH + H+ (R00245, EC 1.2.1.88). Catalysed by 1-pyrroline-5-carboxylate dehydrogenase: BW723_09380.
  (S)-1-Pyrroline-5-carboxylate => L-Glutamate. (S)-1-Pyrroline-5-carboxylate + NAD+ + 2 H2O <=> L-Glutamate + NADH + H+ (R00707, EC 1.2.1.88). Catalysed by 1-pyrroline-5-carboxylate dehydrogenase: BW723_09380.
  L-1-Pyrroline-3-hydroxy-5-carboxylate => Hydroxyproline. Hydroxyproline + NAD+ <=> L-1-Pyrroline-3-hydroxy-5-carboxylate + NADH + H+ (R03291, EC 1.5.1.2). Catalysed by pyrroline-5-carboxylate reductase: BW723_12625.
  L-1-Pyrroline-3-hydroxy-5-carboxylate => Hydroxyproline. Hydroxyproline + NADP+ <=> L-1-Pyrroline-3-hydroxy-5-carboxylate + NADPH + H+ (R03293, EC 1.5.1.2). Catalysed by pyrroline-5-carboxylate reductase: BW723_12625.
  L-4-Hydroxyglutamate semialdehyde => L-erythro-4-Hydroxyglutamate. L-erythro-4-Hydroxyglutamate + NADH + H+ <=> L-4-Hydroxyglutamate semialdehyde + NAD+ + H2O (R05051, EC 1.2.1.88). Catalysed by 1-pyrroline-5-carboxylate dehydrogenase: BW723_09380.
  L-erythro-4-Hydroxyglutamate => (4R)-4-Hydroxy-2-oxoglutarate. L-erythro-4-Hydroxyglutamate + 2-Oxoglutarate <=> (4R)-4-Hydroxy-2-oxoglutarate + L-Glutamate (R05052, EC 2.6.1.1). Catalysed by aspartate aminotransferase: BW723_00985, BW723_11320.
  L-1-Pyrroline-3-hydroxy-5-carboxylate => L-erythro-4-Hydroxyglutamate. L-1-Pyrroline-3-hydroxy-5-carboxylate + NAD+ + 2 H2O <=> L-erythro-4-Hydroxyglutamate + NADH + H+ (R04444, EC 1.2.1.88). Catalysed by 1-pyrroline-5-carboxylate dehydrogenase: BW723_09380.
  L-1-Pyrroline-3-hydroxy-5-carboxylate => L-erythro-4-Hydroxyglutamate. L-1-Pyrroline-3-hydroxy-5-carboxylate + NADP+ + 2 H2O <=> L-erythro-4-Hydroxyglutamate + NADPH + H+ (R04445, EC 1.2.1.88). Catalysed by 1-pyrroline-5-carboxylate dehydrogenase: BW723_09380.

## Modules complete in this genome
  Proline biosynthesis, glutamate => proline (M00015)
  Proline degradation, proline => glutamate (M00970)
  Proline metabolism (M00972)
